Molybdopterin biosynthesis in Nonomuraea polychroma

Class: Cofactor biosynthesis. Proteins placed by automatic annotation (unreviewed entries).

Member: molybdopterin molybdotransferase (EC 2.10.1.1). Genes: EDD27_0568 (A0A438LXM5), EDD27_2375 (A0A438M2G0), EDD27_2374 (A0A438M3C5), EDD27_7657 (A0A438MHH2)
  adenylyl-molybdopterin + molybdate = Mo-molybdopterin + AMP + H(+) [RHEA:35047]
Member: GTP 3',8-cyclase (EC 4.1.99.22). Genes: moaA (EDD27_4745, A0A438M928)
  GTP + AH2 + S-adenosyl-L-methionine = (8S)-3',8-cyclo-7,8-dihydroguanosine 5'-triphosphate + 5'-deoxyadenosine + L-methionine + A + H(+) [RHEA:49576]
Member: cyclic pyranopterin monophosphate synthase (EC 4.6.1.17). Genes: moaC (EDD27_7656, A0A438MGC2)
  (8S)-3',8-cyclo-7,8-dihydroguanosine 5'-triphosphate = cyclic pyranopterin phosphate + diphosphate [RHEA:49580]
Other members. Genes: EDD27_7655 (A0A438MGC5)
